UDP-alpha-D-glucuronate biosynthesis in Nicotiana attenuata

Class: Nucleotide-sugar biosynthesis. Proteins placed by automatic annotation (unreviewed entries).

Sub-pathway: UDP-alpha-D-glucuronate from UDP-alpha-D-glucose
Step 1 of 1: UDP-glucose 6-dehydrogenase (EC 1.1.1.22). Genes: UGD5 (A4A49_17817, A0A1J6HYF2), UGD4 (A4A49_18617, A0A1J6IVP6), UGD1 (A4A49_34225, A0A1J6JWL2), UGD3_0 (A4A49_17976, A0A314KGP0), UGD3_1 (A4A49_12520, A0A314L3H1)
  UDP-alpha-D-glucose + 2 NAD(+) + H2O = UDP-alpha-D-glucuronate + 2 NADH + 3 H(+) [RHEA:23596]
